A KEGG organism pathway
Organism: Spirosoma aureum (Prokaryotes > Bacteria > Bacteroidota > Spirosoma)
Genes are placed on KEGG's reference pathway by orthology. The organism may not use every step.

Reaction sequence 1 (genes listed for only part of it):
Step 1: GTP => Formamidopyrimidine nucleoside triphosphate. GTP + H2O <=> Formamidopyrimidine nucleoside triphosphate (R00428, EC 3.5.4.16). Catalysed by GTP cyclohydrolase IA: folE (G8759_23185).
Step 2: Formamidopyrimidine nucleoside triphosphate => 2,5-Diaminopyrimidine nucleoside triphosphate. Formamidopyrimidine nucleoside triphosphate + H2O <=> 2,5-Diaminopyrimidine nucleoside triphosphate + Formate (R05046, EC 3.5.4.16). Catalysed by GTP cyclohydrolase IA: folE.
Step 3: 2,5-Diaminopyrimidine nucleoside triphosphate <=> 2,5-Diamino-6-(5'-triphosphoryl-3',4'-trihydroxy-2'-oxopentyl)-amino-4-oxopyrimidine (R05048, EC 3.5.4.16). Catalysed by GTP cyclohydrolase IA: folE.
Step 4: 2,5-Diamino-6-(5'-triphosphoryl-3',4'-trihydroxy-2'-oxopentyl)-amino-4-oxopyrimidine => 7,8-Dihydroneopterin 3'-triphosphate. 7,8-Dihydroneopterin 3'-triphosphate + H2O <=> 2,5-Diamino-6-(5'-triphosphoryl-3',4'-trihydroxy-2'-oxopentyl)-amino-4-oxopyrimidine (R04639, EC 3.5.4.16). Catalysed by GTP cyclohydrolase IA: folE.
Step 5: 7,8-Dihydroneopterin 3'-triphosphate => Dihydroneopterin phosphate. Reaction R04638. No gene is listed for this step.
Step 6: Dihydroneopterin phosphate => 7,8-Dihydroneopterin. Reaction R04621. No gene is listed for this step.
- Alternative to steps 5-6: 7,8-Dihydroneopterin 3'-triphosphate => 7,8-Dihydroneopterin. 7,8-Dihydroneopterin 3'-triphosphate + 3 H2O <=> 7,8-Dihydroneopterin + 3 Orthophosphate (R04620, EC 3.1.3.1). Catalysed by alkaline phosphatase: G8759_16685; alkaline phosphatase D: G8759_30925, G8759_02575.
Step 7: 7,8-Dihydroneopterin => 6-(Hydroxymethyl)-7,8-dihydropterin. 7,8-Dihydroneopterin <=> Glycolaldehyde + 6-(Hydroxymethyl)-7,8-dihydropterin (R03504, EC 4.1.2.25). Catalysed by 7,8-dihydroneopterin aldolase/epimerase/oxygenase: folB (G8759_33895).
Step 8: 6-(Hydroxymethyl)-7,8-dihydropterin => 6-Hydroxymethyl-7,8-dihydropterin diphosphate. ATP + 6-(Hydroxymethyl)-7,8-dihydropterin <=> AMP + 6-Hydroxymethyl-7,8-dihydropterin diphosphate (R03503, EC 2.7.6.3). Catalysed by 2-amino-4-hydroxy-6-hydroxymethyldihydropteridine diphosphokinase: folK (G8759_04735).
Step 9: From the product of step 7: 6-(Hydroxymethyl)-7,8-dihydropterin => Dihydropteroate. 6-(Hydroxymethyl)-7,8-dihydropterin + 4-Aminobenzoate <=> Dihydropteroate + H2O (R03066, EC 2.5.1.15). Catalysed by dihydropteroate synthase: folP (G8759_25670).
Step 10: From the product of step 8: 6-Hydroxymethyl-7,8-dihydropterin diphosphate => Dihydropteroate. 6-Hydroxymethyl-7,8-dihydropterin diphosphate + 4-Aminobenzoate <=> Diphosphate + Dihydropteroate (R03067, EC 2.5.1.15). Catalysed by dihydropteroate synthase: folP.
Step 11: Dihydropteroate => Dihydrofolate. ATP + Dihydropteroate + L-Glutamate <=> ADP + Orthophosphate + Dihydrofolate (R02237, EC 6.3.2.12, 6.3.2.17). Catalysed by dihydrofolate synthase / folylpolyglutamate synthase: G8759_19150.
Step 12: Dihydrofolate <=> Tetrahydrofolate. Tetrahydrofolate + NAD+ <=> Dihydrofolate + NADH + H+ (R00936, EC 1.5.1.3). Catalysed by dihydrofolate reductase: G8759_11385. Alternatively: Tetrahydrofolate + NADP+ <=> Dihydrofolate + NADPH + H+ (R00939, EC 1.5.1.3). Catalysed by dihydrofolate reductase: G8759_11385.

Reaction sequence 2:
Step 1: GTP => (8S)-3',8-Cyclo-7,8-dihydroguanosine 5'-triphosphate. GTP + S-Adenosyl-L-methionine + Reduced acceptor <=> (8S)-3',8-Cyclo-7,8-dihydroguanosine 5'-triphosphate + 5'-Deoxyadenosine + L-Methionine + Acceptor (R09394, EC 4.1.99.22). Catalysed by GTP 3',8-cyclase: moaA (G8759_12135).
Step 2: (8S)-3',8-Cyclo-7,8-dihydroguanosine 5'-triphosphate => Precursor Z. (8S)-3',8-Cyclo-7,8-dihydroguanosine 5'-triphosphate + H2O <=> Precursor Z + Diphosphate (R11372, EC 4.6.1.17). Catalysed by cyclic pyranopterin monophosphate synthase: moaC (G8759_31805).
Step 3: Precursor Z => Molybdopterin. Precursor Z + 2 Thiocarboxy-[sulfur-carrier protein] <=> Molybdopterin + 2 Sulfur-carrier protein (R09395, EC 2.8.1.12). Catalysed by molybdopterin synthase catalytic subunit: G8759_11565.
Step 4: Molybdopterin => Adenylated molybdopterin. ATP + Molybdopterin <=> Diphosphate + Adenylated molybdopterin (R09726, EC 2.7.7.75). Catalysed by molybdopterin adenylyltransferase: mog (G8759_03800).
Step 5: Adenylated molybdopterin => Molybdoenzyme molybdenum cofactor. Adenylated molybdopterin + Molybdate <=> Molybdoenzyme molybdenum cofactor + AMP + H2O (R09735, EC 2.10.1.1). Catalysed by molybdopterin molybdotransferase: G8759_31810.

Reaction sequence 3 (genes listed for only part of it):
Step 1: GTP => Formamidopyrimidine nucleoside triphosphate. Reaction R00428 (folE), as in step 1 of reaction sequence 1.
Step 2: Formamidopyrimidine nucleoside triphosphate => 2,5-Diaminopyrimidine nucleoside triphosphate. Reaction R05046 (folE), as in step 2 of reaction sequence 1.
Step 3: 2,5-Diaminopyrimidine nucleoside triphosphate => 2,5-Diamino-6-(5'-triphosphoryl-3',4'-trihydroxy-2'-oxopentyl)-amino-4-oxopyrimidine. Reaction R05048 (folE), as in step 3 of reaction sequence 1.
Step 4: 2,5-Diamino-6-(5'-triphosphoryl-3',4'-trihydroxy-2'-oxopentyl)-amino-4-oxopyrimidine => 7,8-Dihydroneopterin 3'-triphosphate. Reaction R04639 (folE), as in step 4 of reaction sequence 1.
Step 5: 7,8-Dihydroneopterin 3'-triphosphate => 6-Carboxy-5,6,7,8-tetrahydropterin. 7,8-Dihydroneopterin 3'-triphosphate + H2O <=> 6-Carboxy-5,6,7,8-tetrahydropterin + Acetaldehyde + Triphosphate (R09959, EC 4.1.2.50). Catalysed by 6-pyruvoyltetrahydropterin/6-carboxytetrahydropterin synthase: G8759_06760, G8759_23190.
Step 6: 6-Carboxy-5,6,7,8-tetrahydropterin => 7-Carboxy-7-carbaguanine. 6-Carboxy-5,6,7,8-tetrahydropterin <=> 7-Carboxy-7-carbaguanine + Ammonia (R10002, EC 4.3.99.3). Catalysed by 7-carboxy-7-deazaguanine synthase: G8759_17925.
Step 7: 7-Carboxy-7-carbaguanine => 7-Cyano-7-carbaguanine. Reaction R09978. No gene is listed for this step.
Step 8: 7-Cyano-7-carbaguanine => 7-Aminomethyl-7-carbaguanine. Reaction R07605. No gene is listed for this step.

Further reactions:
- GTP => 2,5-Diamino-6-(5-phospho-D-ribosylamino)pyrimidin-4(3H)-one. GTP + 4 H2O <=> Formate + 2,5-Diamino-6-(5-phospho-D-ribosylamino)pyrimidin-4(3H)-one + 2 Orthophosphate (R00425, EC 3.5.4.25). Catalysed by GTP cyclohydrolase II: ribA (G8759_09040); 3,4-dihydroxy 2-butanone 4-phosphate synthase / GTP cyclohydrolase II: G8759_05385.
- 7,8-Dihydroneopterin 3'-triphosphate => 6-Pyruvoyltetrahydropterin. 7,8-Dihydroneopterin 3'-triphosphate <=> 6-Pyruvoyltetrahydropterin + Triphosphate (R04286, EC 4.2.3.12). Catalysed by 6-pyruvoyltetrahydropterin/6-carboxytetrahydropterin synthase: G8759_06760, G8759_23190.
- 7,8-Dihydroneopterin => 7,8-Dihydroxanthopterin. 7,8-Dihydroneopterin + Oxygen <=> 7,8-Dihydroxanthopterin + Formate + Glycolaldehyde (R11037, EC 1.13.11.81). Catalysed by 7,8-dihydroneopterin aldolase/epimerase/oxygenase: folB.
- 7,8-Dihydroneopterin <=> 7,8-Dihydromonapterin (R11073, EC 5.1.99.8). Catalysed by 7,8-dihydroneopterin aldolase/epimerase/oxygenase: folB.
- Dihydrofolate <=> Folate. Dihydrofolate + NAD+ <=> Folate + NADH + H+ (R02235, EC 1.5.1.3). Catalysed by dihydrofolate reductase: G8759_11385.
- Folate => Tetrahydrofolate. Tetrahydrofolate + 2 NAD+ <=> Folate + 2 NADH + 2 H+ (R00937, EC 1.5.1.3). Catalysed by dihydrofolate reductase: G8759_11385.
- Tetrahydrofolate <=> THF-L-glutamate. ATP + Tetrahydrofolate + L-Glutamate <=> ADP + Orthophosphate + THF-L-glutamate (R00942, EC 6.3.2.17). Catalysed by dihydrofolate synthase / folylpolyglutamate synthase: G8759_19150.
- Folate => Tetrahydrofolate. Tetrahydrofolate + 2 NADP+ <=> Folate + 2 NADPH + 2 H+ (R00940, EC 1.5.1.3). Catalysed by dihydrofolate reductase: G8759_11385.
- Dihydrofolate <=> Folate. Dihydrofolate + NADP+ <=> Folate + NADPH + H+ (R02236, EC 1.5.1.3). Catalysed by dihydrofolate reductase: G8759_11385.
- Tetrahydrobiopterin => 4a-Hydroxytetrahydrobiopterin. L-Phenylalanine + Tetrahydrobiopterin + Oxygen <=> L-Tyrosine + 4a-Hydroxytetrahydrobiopterin (R07211, EC 1.14.16.1). Catalysed by phenylalanine-4-hydroxylase: phhA (G8759_06085).
- 4a-Hydroxytetrahydrobiopterin => Dihydrobiopterin. 4a-Hydroxytetrahydrobiopterin <=> Dihydrobiopterin + H2O (R04734, EC 4.2.1.96). Catalysed by 4a-hydroxytetrahydrobiopterin dehydratase: G8759_18610.
- 7,8-Dihydrobiopterin => Tetrahydrobiopterin. Tetrahydrobiopterin + NADP+ <=> 7,8-Dihydrobiopterin + NADPH + H+ (R11765, EC 1.5.1.3). Catalysed by dihydrofolate reductase: G8759_11385.
- Molybdoenzyme molybdenum cofactor => Guanylyl molybdenum cofactor. Molybdoenzyme molybdenum cofactor + GTP <=> Guanylyl molybdenum cofactor + Diphosphate (R11581, EC 2.7.7.77). Catalysed by molybdenum cofactor guanylyltransferase: G8759_31800.
- Molybdoenzyme molybdenum cofactor => Cytidylyl molybdenum cofactor. Molybdoenzyme molybdenum cofactor + CTP <=> Cytidylyl molybdenum cofactor + Diphosphate (R11582, EC 2.7.7.76). Catalysed by molybdenum cofactor cytidylyltransferase: G8759_16055.
- Chorismate => 4-Amino-4-deoxychorismate. Chorismate + L-Glutamine <=> 4-Amino-4-deoxychorismate + L-Glutamate (R01716, EC 2.6.1.85). Catalysed by para-aminobenzoate synthetase component I: pabB (G8759_06785).
- 4-Amino-4-deoxychorismate => 4-Aminobenzoate. 4-Amino-4-deoxychorismate <=> 4-Aminobenzoate + Pyruvate (R05553, EC 4.1.3.38). Catalysed by 4-amino-4-deoxychorismate lyase: G8759_30305.
- THF-polyglutamate <=> THF-polyglutamate. ATP + THF-polyglutamate(n) + L-Glutamate <=> ADP + Orthophosphate + THF-polyglutamate(n+1) (R04241, EC 6.3.2.17). Catalysed by dihydrofolate synthase / folylpolyglutamate synthase: G8759_19150.

This pathway is Folate biosynthesis - Spirosoma aureum.
KEGG pathway spib00790
Class: Metabolism > Metabolism of cofactors and vitamins

Modules complete in this genome:
- Tetrahydrofolate biosynthesis, GTP => THF (M00126)
- Molybdenum cofactor biosynthesis, GTP => molybdenum cofactor (M00880)
